Pathway: Cytoskeleton in muscle cells - Dendrobium catenatum
KEGG pathway dct04820
Organism: Dendrobium catenatum (Eukaryotes > Plants > Monocots > Orchid family)
Genes are placed on KEGG's reference pathway by orthology. The organism may not use every step.
Class: Cellular Processes > Cell motility

Genes
110106732: LIM domain-containing protein WLIM1 [K09377]
110114149: LIM domain-containing protein WLIM2b [K09377]
110095126: LIM domain-containing protein WLIM1 [K09377]
110109468: F-actin-capping protein subunit alpha isoform X1 [K10364]
110112389: probable F-actin-capping protein subunit beta [K10365]
110113386: enolase 1, chloroplastic isoform X3 [K01689; EC 4.2.1.11]
110097543: cytosolic enolase 3 isoform X1 [K01689; EC 4.2.1.11]
110100584: enolase 2-like isoform X1 [K01689; EC 4.2.1.11]
110106793: enolase 2 [K01689; EC 4.2.1.11]
110112272: AMP deaminase [K01490; EC 3.5.4.6]
110093141: SUN domain-containing protein 1 isoform X1 [K19347]
110098769: SUN domain-containing protein 1-like [K19347]
